Organism: Fragaria vesca
Source: MapMan bin assignment (PLAZA 5.0)

Component Pex5 (1):
FvH4_3g41350

Component Pex7 (1):
FvH4_3g07730

MapMan bin: Protein translocation > peroxisome > importomer translocation system > cargo-receptor system
Identifier: 23.4.1.1
Parent bin: Protein translocation > peroxisome > importomer translocation system
Child terms with annotated genes: Protein translocation > peroxisome > importomer translocation system > cargo-receptor system > component Pex5 (1); Protein translocation > peroxisome > importomer translocation system > cargo-receptor system > component Pex7 (1)
